# Cell cycle organisation > organellar DNA replication > DNA recombination

Organism: Gossypium hirsutum
Source: MapMan bin assignment (PLAZA 5.0)

Cell cycle organisation > organellar DNA replication > DNA recombination > recombination mediator (Whirly) (4):
- Gohir.A08G229100
- Gohir.D13G067900
- Gohir.D08G249400
- Gohir.A13G072000

Cell cycle organisation > organellar DNA replication > DNA recombination > recombination mediator (RAD52) (6):
- Gohir.A02G088200
- Gohir.A06G110404
- Gohir.A09G003000
- Gohir.D02G103500
- Gohir.D06G123600
- Gohir.D09G002800

Cell cycle organisation > organellar DNA replication > DNA recombination > Holliday junction resolvase (MOC1) (2):
Gohir.A05G073600 Gohir.D05G076500

Identifier: 13.5.7
Parent bin: Cell cycle organisation > organellar DNA replication
Child terms with annotated genes: Cell cycle organisation > organellar DNA replication > DNA recombination > recombination mediator (Whirly) (4); Cell cycle organisation > organellar DNA replication > DNA recombination > recombination mediator (RAD52) (6); Cell cycle organisation > organellar DNA replication > DNA recombination > Holliday junction resolvase (MOC1) (2)
